Pentose phosphate pathway in Amphritea japonica ATCC BAA 1530 JAMM 1866
Subsystem of EMBL GEMs Amphritea japonica ATCC BAA 1530 JAMM 1866, a genome-scale metabolic model of Amphritea japonica ATCC BAA 1530 JAMM 1866. It holds 8 reactions and 6 genes.
The model file names no subsystems; reactions are grouped by the subsystem or pathway that their identifiers have in BiGG, VMH, KEGG or MetaCyc, so a group may be only a fragment of its pathway.

1. Glucose 6 phosphate isomerase, EC 5.3.1.9
   D-Glucose 6-phosphate <=> Beta D glucose 6 phosphate  (cytosol)
   Genes: WP_019621883.1

2. Ribose-5-phosphate isomerase, EC 5.3.1.6
   Alpha-D-Ribose 5-phosphate <=> D-Ribulose 5-phosphate  (cytosol)
   Genes: WP_019622760.1

3. Ribulose 5-phosphate 3-epimerase, EC 5.1.3.1
   D-Ribulose 5-phosphate <=> D-Xylulose 5-phosphate  (cytosol)
   Genes: WP_019622893.1

4. Transketolase, EC 2.2.1.1
   Alpha-D-Ribose 5-phosphate + D-Xylulose 5-phosphate <=> Glyceraldehyde 3-phosphate + Sedoheptulose 7-phosphate  (cytosol)
   Genes: WP_026340028.1

5. Transaldolase, EC 2.2.1.2
   Glyceraldehyde 3-phosphate + Sedoheptulose 7-phosphate <=> D-Erythrose 4-phosphate + D-Fructose 6-phosphate  (cytosol)
   Genes: WP_019620376.1

6. Sedoheptulose 1,7-bisphosphate D-glyceraldehyde-3-phosphate-lyase, EC 4.1.2.13
   Sedoheptulose 1,7-bisphosphate <=> Dihydroxyacetone phosphate + D-Erythrose 4-phosphate  (cytosol)

7. Transketolase, EC 2.2.1.1
   D-Erythrose 4-phosphate + D-Xylulose 5-phosphate <=> D-Fructose 6-phosphate + Glyceraldehyde 3-phosphate  (cytosol)
   Genes: WP_026340028.1

8. Phosphofructokinase (s7p), EC 2.7.1.11
   ATP + Sedoheptulose 7-phosphate => ADP + H+ + Sedoheptulose 1,7-bisphosphate  (cytosol)
   Genes: WP_026340204.1